Organism: Haloterrigena turkmenica DSM 5511. Proteins placed by automatic annotation (unreviewed entries).

Sub-pathway: N-formimidoyl-L-glutamate from L-histidine
Step 1 of 3: histidine ammonia-lyase (EC 4.3.1.3). Genes: Htur_4040 (D2S0I3)
  L-histidine = trans-urocanate + NH4(+) [RHEA:21232]
Step 2 of 3: urocanate hydratase (EC 4.2.1.49). Genes: hutU (Htur_4043, D2S0I6), hutU (Htur_4107, D2S0P1)
  4-imidazolone-5-propanoate = trans-urocanate + H2O [RHEA:13101]
Step 3 of 3: imidazolonepropionase (EC 3.5.2.7). Genes: hutI (Htur_4041, D2S0I4), hutI (Htur_4105, D2S0N9)
  4-imidazolone-5-propanoate + H2O = N-formimidoyl-L-glutamate [RHEA:23660]

Pathway: L-histidine degradation into L-glutamate (amino-acid degradation) in Haloterrigena turkmenica DSM 5511.
